Organism: Pseudomonas floridensis. Proteins placed by automatic annotation (unreviewed entries).

Sub-pathway: alpha-ribazole from 5,6-dimethylbenzimidazole
Step 1 of 2: nicotinate-nucleotide--dimethylbenzimidazole phosphoribosyltransferase (EC 2.4.2.21). Genes: cobT (BZK31_19805, A0A1X0N1U5)
  5,6-dimethylbenzimidazole + nicotinate beta-D-ribonucleotide = alpha-ribazole 5'-phosphate + nicotinate + H(+) [RHEA:11196]

Pathway: alpha-ribazole biosynthesis (nucleoside biosynthesis) in Pseudomonas floridensis.
